Vitamin B12 metabolism in Bacteroides fragilis ERR2221298
Subsystem of AGORA2 Bacteroides fragilis ERR2221298, a genome-scale metabolic model of Bacteroides fragilis ERR2221298, version 2.01. It holds 23 reactions and 11 genes.

1. adenosylcobyric acid synthase (glutamine-hydrolysing), EC 6.3.5.10
   Adenosyl cobyrinate diamide + 4 ATP + 4 L-glutamine + 4 H2O -> adenosyl-cobyric acid + 4 ADP + 4 L-glutamate + 4 H+ + 4 phosphate  (cytosol)
   Genes: ERR2221298.contigs.RAST.CDS.851

2. adenosylcobinamide-phosphate synthase, EC 6.3.1.10
   adenosyl-cobyric acid + 1-Aminopropan-2-ol + ATP -> Adenosyl cobinamide + ADP + H+ + phosphate  (cytosol)
   Genes: ERR2221298.contigs.RAST.CDS.853

3. Adenosyl cobinamide kinase, EC 2.7.1.156
   Adenosyl cobinamide + ATP -> Adenosyl cobinamide phosphate + ADP + H+  (cytosol)
   Genes: ERR2221298.contigs.RAST.CDS.857

4. Adenosyl cobinamide phosphate guanyltransferase, EC 2.7.1.156
   Adenosyl cobinamide phosphate + GTP + H+ -> Adenosine-GDP-cobinamide + Diphosphate  (cytosol)
   Genes: ERR2221298.contigs.RAST.CDS.857

5. Adenosylcobalamin 5-phosphate synthase, EC 3.1.3.73
   Adenosine-GDP-cobinamide + N1-(alpha-D-ribosyl)-5,6-dimethylbenzimidazole -> Adenosylcobalamin + GMP + H+  (cytosol)
   Genes: ERR2221298.contigs.RAST.CDS.855

6. Adenosyl cobinamide kinase (GTP), EC 2.7.1.156
   Adenosyl cobinamide + GTP -> Adenosyl cobinamide phosphate + GDP + H+  (cytosol)
   Genes: ERR2221298.contigs.RAST.CDS.857

7. Cobinamide adenyltransferase, EC 2.5.1.17
   ATP + Cobinamide + H+ <-> Adenosyl cobinamide + triphosphate(5-)  (cytosol)

8. adenosylcobinamide-phosphate synthase, EC 6.3.1.10
   adenosyl-cobyric acid + D-1-Aminopropan-2-ol O-phosphate + ATP -> Adenosyl cobinamide phosphate + ADP + H+ + phosphate  (cytosol)
   Genes: ERR2221298.contigs.RAST.CDS.853

9. precorrin-8X methylmutase, EC 5.4.1.2
   cobalt-precorrin 8 <-> Cobyrinate  (cytosol)
   Genes: ERR2221298.contigs.RAST.CDS.826

10. Oxygen Independent coproporphyrinogen-III oxidase, EC 1.3.99.22
   2 S-Adenosyl-L-methionine + Coproporphyrinogen III -> 2 CO2 + 2 5-Deoxyadenosine + 2 L-methionine + Protoporphyrinogen IX  (cytosol)
   Genes: ERR2221298.contigs.RAST.CDS.1147

11. precorrin-3B C17-methyltransferase, EC 2.1.1.131
   S-Adenosyl-L-methionine + Precorrin 3B -> S-Adenosyl-L-homocysteine + 3 H+ + Precorrin 4  (cytosol)
   Genes: ERR2221298.contigs.RAST.CDS.826

12. precorrin-4 C11-methyltransferase, EC 2.1.1.133
   S-Adenosyl-L-methionine + Precorrin 4 -> S-Adenosyl-L-homocysteine + H+ + Precorrin 5  (cytosol)
   Genes: ERR2221298.contigs.RAST.CDS.824

13. precorrin-8X methylmutase, EC 5.4.1.2
   H+ + Precorrin 8 -> Hydrogenobyrinate  (cytosol)
   Genes: ERR2221298.contigs.RAST.CDS.826

14. alpha-ribazole 5-phosphate phosphatase, EC 3.1.3.-
   N1-(5-Phospho-alpha-D-ribosyl)-5,6-dimethylbenzimidazole + H2O -> phosphate + N1-(alpha-D-ribosyl)-5,6-dimethylbenzimidazole  (cytosol)
   Genes: ERR2221298.contigs.RAST.CDS.854

15. threonine-phosphate decarboxylase, EC 4.1.1.81
   H+ + L-Threonine O-3-phosphate -> D-1-Aminopropan-2-ol O-phosphate + CO2  (cytosol)
   Genes: ERR2221298.contigs.RAST.CDS.852

16. uroporphyrinogen methyltransferase, EC 2.1.1.107
   2 S-Adenosyl-L-methionine + Uroporphyrinogen III -> 2 S-Adenosyl-L-homocysteine + dihydrosirohydrochlorin + H+  (cytosol)

17. precorrin-2 C20-methyltransferase, EC 2.1.1.130
   S-Adenosyl-L-methionine + dihydrosirohydrochlorin -> S-Adenosyl-L-homocysteine + H+ + Precorrin 3 A  (cytosol)
   Genes: ERR2221298.contigs.RAST.CDS.4308

18. sirohydrochlorin dehydrogenase (NAD), EC 1.3.1.76, 2.1.1.107
   dihydrosirohydrochlorin + NAD+ -> H+ + NADH + sirohydrochlorin  (cytosol)

19. sirohydrochlorin cobaltochelatase, irreversible, EC 4.99.1.3
   Co2+ + sirohydrochlorin -> cobalt-precorrin 2 + H+  (cytosol)
   Genes: ERR2221298.contigs.RAST.CDS.833

20. precorrin-2 C20-methyltransferase, EC 2.1.1.130
   S-Adenosyl-L-methionine + cobalt-precorrin 2 -> S-Adenosyl-L-homocysteine + cobalt-precorrin 3 + H+  (cytosol)
   Genes: ERR2221298.contigs.RAST.CDS.4308

21. precorrin-3B C17-methyltransferase, EC 2.1.1.131
   S-Adenosyl-L-methionine + cobalt-precorrin 3 -> S-Adenosyl-L-homocysteine + cobalt-precorrin 4  (cytosol)
   Genes: ERR2221298.contigs.RAST.CDS.826

22. precorrin-4 C11-methyltransferase, EC 2.1.1.133
   S-Adenosyl-L-methionine + cobalt-precorrin 4 -> S-Adenosyl-L-homocysteine + cobalt-precorrin 5 + H+  (cytosol)
   Genes: ERR2221298.contigs.RAST.CDS.824

23. sirohydrochlorin ferrochelatase, EC 2.1.1.107, 1.3.1.76, 4.99.1.4
   Fe2+ + sirohydrochlorin -> 3 H+ + Siroheme  (cytosol)
   Genes: ERR2221298.contigs.RAST.CDS.833

Genes: ERR2221298.contigs.RAST.CDS.857, ERR2221298.contigs.RAST.CDS.853, ERR2221298.contigs.RAST.CDS.851, ERR2221298.contigs.RAST.CDS.855, ERR2221298.contigs.RAST.CDS.4308, ERR2221298.contigs.RAST.CDS.826, ERR2221298.contigs.RAST.CDS.824, ERR2221298.contigs.RAST.CDS.1147, ERR2221298.contigs.RAST.CDS.854, ERR2221298.contigs.RAST.CDS.833, ERR2221298.contigs.RAST.CDS.852